Fatty acid biosynthesis in Leptospira meyeri

Class: Lipid metabolism. Proteins placed by automatic annotation (unreviewed entries).

Other members. Genes: acpP (CLV96_3207, A0A4R8MTI2)
